MapMan bin: Amino acid metabolism > biosynthesis > aspartate family > aspartate-derived amino acids > isoleucine
Species: Avicennia marina
Database: MapMan bin assignment (PLAZA 5.0)
Identifier: 4.1.2.2.8
Parent bin: Amino acid metabolism > biosynthesis > aspartate family > aspartate-derived amino acids
Child terms with annotated genes: Amino acid metabolism > biosynthesis > aspartate family > aspartate-derived amino acids > isoleucine > threonine reactive imine intermediate deaminase (RidA) (1); Amino acid metabolism > biosynthesis > aspartate family > aspartate-derived amino acids > isoleucine > methionine gamma-lyase (1); Amino acid metabolism > biosynthesis > aspartate family > aspartate-derived amino acids > isoleucine > acetolactate synthase complex (3); Amino acid metabolism > biosynthesis > aspartate family > aspartate-derived amino acids > isoleucine > ketol-acid reductoisomerase (2); Amino acid metabolism > biosynthesis > aspartate family > aspartate-derived amino acids > isoleucine > dihydroxy-acid dehydratase (1); Amino acid metabolism > biosynthesis > aspartate family > aspartate-derived amino acids > isoleucine > valine/leucine/isoleucine aminotransferase (2)

Amino acid metabolism > biosynthesis > aspartate family > aspartate-derived amino acids > isoleucine > threonine reactive imine intermediate deaminase (RidA) (1):
- MSTRG.14435

Amino acid metabolism > biosynthesis > aspartate family > aspartate-derived amino acids > isoleucine > methionine gamma-lyase (1):
MSTRG.13714

Amino acid metabolism > biosynthesis > aspartate family > aspartate-derived amino acids > isoleucine > acetolactate synthase complex (3):
MSTRG.11276, MSTRG.8183, MSTRG.9722

Amino acid metabolism > biosynthesis > aspartate family > aspartate-derived amino acids > isoleucine > ketol-acid reductoisomerase (2):
MSTRG.15102, MSTRG.6793

Amino acid metabolism > biosynthesis > aspartate family > aspartate-derived amino acids > isoleucine > dihydroxy-acid dehydratase (1):
MSTRG.24631

Amino acid metabolism > biosynthesis > aspartate family > aspartate-derived amino acids > isoleucine > valine/leucine/isoleucine aminotransferase (2):
MSTRG.25012, MSTRG.2800
